Carbohydrate-active enzymes of one genome, by CAZy family (locus or protein name [GenBank protein]).
Glycoside Hydrolases (GH) in 61 proteins; GlycosylTransferases (GT) in 21 proteins; Carbohydrate Esterases (CE) in 2 proteins; Carbohydrate-Binding Modules (CBM) in 11 proteins

GH2 (2): LT344_07770 [UHC28882.1]; LT344_03280 (fragment) [UHC29891.1]
GH3 (3): LT344_07840 [UHC28895.1]; LT344_03525 [UHC29939.1]; LT344_09995 (fragment) [UHC30332.1]
GH5 (1): LT344_07835 [UHC28894.1]
GH13 (8): LT344_09800 [UHC29245.1]; LT344_01385 [UHC29549.1]; LT344_00655 (fragment) [UHC29418.1]; LT344_00595 (GtfA) [UHC29407.1]; LT344_00650 (fragment) [UHC29417.1]; LT344_04195 [UHC30058.1]; LT344_00620 [UHC29412.1]; LT344_09790 [UHC30329.1]
GH20 (1): LT344_07255 [UHC28782.1]
GH25 (1): LT344_04510 [UHC30118.1]
GH27 (1): LT344_09560 [UHC29206.1]
GH30 (1): LT344_07845 (fragment) [UHC28896.1]
GH30+CBM13 (1): LT344_09645 [UHC29222.1]
GH31 (3): LT344_00570 [UHC29402.1]; LT344_07245 [UHC28780.1]; LT344_00670 [UHC29420.1]
GH32 (2): LT344_02455 [UHC29741.1]; LT344_06990 [UHC28734.1]
GH36 (2): LT344_09795 [UHC29244.1]; LT344_09860 [UHC29257.1]
GH42 (2): LT344_02675 [UHC29782.1]; LT344_02125 [UHC29681.1]
GH43 (9): LT344_09535 [UHC29201.1]; LT344_09510 [UHC29196.1]; LT344_09690 [UHC29230.1]; LT344_09685 [UHC29229.1]; LT344_09525 [UHC29199.1]; LT344_00730 [UHC29431.1]; LT344_09640 [UHC29221.1]; LT344_01215 [UHC29518.1]; LT344_09530 [UHC29200.1]
GH43+CBM22+CBM91 (1): LT344_08970 [UHC29102.1]
GH43+GH43 (1): LT344_09680 [UHC29228.1]
GH51 (5): LT344_08605 [UHC29035.1]; LT344_09545 [UHC29203.1]; LT344_00560 [UHC29400.1]; LT344_02685 [UHC29784.1]; LT344_02825 [UHC30276.1]
GH77 (2): LT344_08805 (MalQ) [UHC29074.1]; LT344_00645 (MalQ) [UHC29416.1]
GH101+CBM32 (1): LT344_00960 [UHC29471.1]
GH112 (1): LT344_08465 (GnpA) [UHC29009.1]
GH121 (1): LT344_01210 [UHC29517.1]
GH127 (2): LT344_09575 [UHC29209.1]; LT344_01205 (Hypba1) [UHC29516.1]
GH129 (1): LT344_05105 [UHC30225.1]
GH136 (1): LT344_07855 [UHC28898.1]
GH172 (2): LT344_02765 [UHC29800.1]; LT344_09820 [UHC29249.1]
GH184 (1): LT344_04260 [UHC30071.1]
GHnc (1): LT344_02335 [UHC29717.1]
GT2 (9): LT344_09350 [UHC29168.1]; LT344_08265 [UHC28974.1]; LT344_02215 [UHC29696.1]; LT344_08275 [UHC28976.1]; LT344_07315 [UHC28793.1]; LT344_02190 [UHC29692.1]; LT344_09400 [UHC29176.1]; LT344_09950 [UHC29273.1]; LT344_01125 [UHC29501.1]
GT2+GT2+GT2 (1): LT344_09365 [UHC29170.1]
GT4 (3): LT344_03085 [UHC29859.1]; LT344_02185 [UHC29691.1]; LT344_05115 (GlgA) [UHC30227.1]
GT14 (1): LT344_02205 [UHC30271.1]
GT28 (1): LT344_06635 [UHC28669.1]
GT35 (1): LT344_00255 [UHC29346.1]
GT51 (2): LT344_00860 [UHC29454.1]; LT344_02390 [UHC29728.1]
GT119 (2): LT344_06640 (FtsW) [UHC28670.1]; LT344_00305 [UHC29356.1]
GTnc (1): LT344_03640 [UHC29959.1]
CE9 (1): LT344_06565 [UHC28657.1]
CEnc (1): LT344_00045 [UHC29308.1]
CBM22 (1): LT344_08980 (fragment) [UHC29104.1]
CBM22+GH43+CBM6 (1): LT344_08975 (fragment) [UHC29103.1]
CBM48+GH13 (3): LT344_08790 (GlgX) [UHC29071.1]; LT344_03680 (GlgB) [UHC29967.1]; LT344_03770 (GlgX) [UHC30282.1]
CBM50 (1): LT344_06700 [UHC28682.1]

Name of this entry: Bifidobacterium longum VHProbi Y08.